PH01000206G0250 targets
Phyllostachys heterocycla, PlantRegMap

Method: promoter scan with the factor's binding motif, no further support

Genes with the motif in their promoter (274):
PH01000000G0560, PH01000000G6460, PH01000002G1810, PH01000004G3970, PH01000005G0400, PH01000006G0610, PH01000008G2700, PH01000010G0280, PH01000012G1040, PH01000013G2450, PH01000014G2020, PH01000019G2180, PH01000019G2340, PH01000020G0900, PH01000022G1030, PH01000028G1600, PH01000032G1540, PH01000035G2060, PH01000037G2010, PH01000040G0690, PH01000040G1410, PH01000050G1200, PH01000051G0800, PH01000056G1680, PH01000058G0470,
PH01000064G1560, PH01000066G1050, PH01000067G0410, PH01000081G0900, PH01000082G0760, PH01000083G0250, PH01000086G0770, PH01000086G1460, PH01000087G1590, PH01000106G0760, PH01000106G1230, PH01000107G1640, PH01000109G1050, PH01000109G1480, PH01000117G0090, PH01000119G0990, PH01000119G1000, PH01000120G1370, PH01000120G1380, PH01000122G1630, PH01000122G1640, PH01000123G0160, PH01000124G0020, PH01000127G0800, PH01000130G0110,
PH01000138G0690, PH01000141G0940, PH01000144G1250, PH01000150G0210, PH01000150G1230, PH01000152G0680, PH01000153G0850, PH01000158G0540, PH01000184G0240, PH01000185G0660, PH01000191G0770, PH01000204G0120, PH01000210G0040, PH01000215G0800, PH01000216G0810, PH01000216G0820, PH01000232G0210, PH01000235G0600, PH01000253G1130, PH01000255G1170, PH01000256G0920, PH01000260G0380, PH01000271G0580, PH01000278G0240, PH01000287G0590,
PH01000290G0440, PH01000290G0460, PH01000294G0480, PH01000305G0920, PH01000308G0100, PH01000311G1320, PH01000318G0600, PH01000321G0070, PH01000321G0080, PH01000324G0310, PH01000327G0410, PH01000342G1020, PH01000356G0220, PH01000359G0880, PH01000365G0930, PH01000381G0230, PH01000386G0280, PH01000393G0200, PH01000401G1040, PH01000408G0360, PH01000409G0530, PH01000413G0600, PH01000422G0320, PH01000448G0550, PH01000449G0940,
PH01000462G0610, PH01000466G0540, PH01000466G1030, PH01000478G0610, PH01000489G0740, PH01000523G0440, PH01000523G0450, PH01000534G0860, PH01000551G0630, PH01000565G0230, PH01000565G0550, PH01000565G0560, PH01000632G0290, PH01000642G0660, PH01000651G0690, PH01000656G0500, PH01000668G0880, PH01000682G0550, PH01000708G0190, PH01000709G0160, PH01000723G0030, PH01000738G0120, PH01000749G0530, PH01000753G0360, PH01000774G0080,
PH01000774G0300, PH01000776G0580, PH01000815G0280, PH01000816G0510, PH01000820G0540, PH01000823G0100, PH01000824G0600, PH01000833G0540, PH01000834G0140, PH01000873G0200, PH01000881G0510, PH01000894G0340, PH01000918G0050, PH01000918G0490, PH01000933G0030, PH01000948G0110, PH01000968G0650, PH01000985G0420, PH01001009G0380, PH01001044G0220, PH01001054G0220, PH01001122G0330, PH01001142G0060, PH01001154G0060, PH01001165G0430,
PH01001170G0370, PH01001173G0260, PH01001174G0200, PH01001176G0520, PH01001201G0540, PH01001217G0220, PH01001234G0480, PH01001235G0220, PH01001251G0240, PH01001260G0260, PH01001262G0330, PH01001264G0440, PH01001303G0110, PH01001318G0390, PH01001332G0050, PH01001333G0210, PH01001395G0350, PH01001404G0410, PH01001405G0180, PH01001415G0290, PH01001454G0440, PH01001515G0120, PH01001516G0130, PH01001525G0080, PH01001528G0360,
PH01001531G0320, PH01001536G0090, PH01001580G0270, PH01001596G0090, PH01001597G0310, PH01001597G0370, PH01001620G0080, PH01001629G0480, PH01001637G0470, PH01001656G0350, PH01001725G0310, PH01001733G0130, PH01001748G0130, PH01001780G0410, PH01001827G0470, PH01001901G0020, PH01001911G0350, PH01001926G0380, PH01001931G0060, PH01001939G0210, PH01002006G0160, PH01002024G0220, PH01002029G0030, PH01002055G0270, PH01002057G0100,
PH01002074G0110, PH01002095G0070, PH01002103G0400, PH01002132G0230, PH01002143G0260, PH01002149G0360, PH01002152G0120, PH01002194G0210, PH01002197G0180, PH01002235G0150, PH01002236G0110, PH01002238G0260, PH01002276G0260, PH01002283G0250, PH01002305G0360, PH01002312G0020, PH01002335G0040, PH01002426G0040, PH01002565G0100, PH01002580G0030, PH01002725G0050, PH01002800G0100, PH01002859G0100, PH01002909G0070, PH01002909G0090,
PH01003011G0190, PH01003042G0250, PH01003044G0080, PH01003093G0240, PH01003102G0030, PH01003159G0100, PH01003181G0090, PH01003181G0130, PH01003243G0030, PH01003323G0170, PH01003426G0010, PH01003455G0030, PH01003525G0140, PH01003594G0040, PH01003645G0070, PH01003676G0010, PH01003694G0110, PH01003839G0040, PH01003849G0120, PH01003906G0140, PH01003915G0040, PH01003953G0070, PH01004336G0120, PH01004336G0130, PH01004439G0140,
PH01004442G0080, PH01004456G0020, PH01004477G0140, PH01004715G0010, PH01004780G0050, PH01004853G0070, PH01004904G0030, PH01004943G0040, PH01005066G0040, PH01005225G0070, PH01005243G0060, PH01005294G0050, PH01005748G0070, PH01005955G0080, PH01006015G0030, PH01006583G0030, PH01007024G0030, PH01007191G0010, PH01007228G0010, PH01007776G0020, PH01009580G0030, PH01029494G0010, PH01068356G0010, PH01100083G0010
